Disease: C1q Deficiency
Species: Mus musculus
Database: Rat Genome Database disease ontology annotations
Identifier: DOID:9007516
Synonyms: C1QD; Complement Component C1q Deficiency
Parent terms: is a glomerulonephritis; is a primary immunodeficiency disease; is a Skin Abnormalities; is a systemic lupus erythematosus
Child terms with annotated genes: C1q Deficiency 1 (2); C1q Deficiency 2 (1); C1q Deficiency 3 (1)
Evidence codes: ISO sequence orthology

Genes annotated directly (3):
- C1qa (complement component 1, q subcomponent, alpha polypeptide): ISO from ClinVar PMID:21654842
- C1qb (complement component 1, q subcomponent, beta polypeptide): ISO from ClinVar PMID:17513176
- C1qc (complement component 1, q subcomponent, C chain): ISO from ClinVar PMID:20635792
